MapMan bin: Protein biosynthesis > ribosome biogenesis > rRNA biosynthesis > post-transcriptional rRNA modification
Species: Chenopodium quinoa
Database: MapMan bin assignment (PLAZA 5.0)
Identifier: 17.1.1.2
Parent bin: Protein biosynthesis > ribosome biogenesis > rRNA biosynthesis
Child terms with annotated genes: Protein biosynthesis > ribosome biogenesis > rRNA biosynthesis > post-transcriptional rRNA modification > methylation (20); Protein biosynthesis > ribosome biogenesis > rRNA biosynthesis > post-transcriptional rRNA modification > pseudouridylation (8)

Protein biosynthesis > ribosome biogenesis > rRNA biosynthesis > post-transcriptional rRNA modification > methylation (20):
- AUR62000941
- AUR62005026
- AUR62011121
- AUR62011815
- AUR62012809
- AUR62021333
- AUR62024655
- AUR62029640
- AUR62034103
- LOC110682557 (ribosomal RNA small subunit methyltransferase, mitochondrial-like)
- LOC110685360 (ribosomal RNA small subunit methyltransferase, chloroplastic-like)
- LOC110685862 (ribosomal RNA small subunit methyltransferase, mitochondrial-like)
- LOC110692288 (probable 18S rRNA (guanine-N(7))-methyltransferase)
- LOC110693844 (mediator of RNA polymerase II transcription subunit 36a-like)
- LOC110724600 (uncharacterized LOC110724600)
- LOC110725655 (NHP2-like protein 1)
- LOC110729614 (mediator of RNA polymerase II transcription subunit 36a-like)
- LOC110731242 (nucleolar protein 56-like)
- LOC110733052 (ribosomal RNA small subunit methyltransferase-like)
- LOC110734302 (ribosomal RNA small subunit methyltransferase-like)

Protein biosynthesis > ribosome biogenesis > rRNA biosynthesis > post-transcriptional rRNA modification > pseudouridylation (8):
- AUR62000198
- AUR62001800
- AUR62014125
- AUR62020969
- AUR62027298
- AUR62032690
- AUR62035735
- LOC110712856 (putative ribosomal large subunit pseudouridine synthase SVR1, chloroplastic)
